KBase model GCF_000217995.1: Ubiquinone and other terpenoid-quinone biosynthesis
Organism: Methanosalsum zhilinae DSM 4017
12 reactions and 5 genes.
The model file names no subsystems; reactions are grouped by the subsystem or pathway that their identifiers have in BiGG, VMH, KEGG or MetaCyc, so a group may be only a fragment of its pathway.

1. L-Tyrosine:2-oxoglutarate aminotransferase (rxn00527_c0), EC 2.6.1.1, 2.6.1.5, 2.6.1.57
   2-Oxoglutarate + L-Tyrosine <=> L-Glutamate + p-hydroxyphenylpyruvate  (cytosol)
   Genes: (MZHIL_RS04525 and hisC [MZHIL_RS08470] and MZHIL_RS06955 and MZHIL_RS09645) or hisC [MZHIL_RS08470]

2. all-trans-octaprenyl-diphosphate:4-hydroxybenzoate 3-octaprenyltransferase (rxn03893_c0), EC 2.5.1.-, 2.5.1.39
   4-Hydroxybenzoate + Farnesylfarnesylgeraniol => PPi + H+ + 3-Octaprenyl-4-hydroxybenzoate  (cytosol)

3. 3-octaprenyl-4-hydroxybenzoate carboxy-lyase (rxn03393_c0), EC 4.1.1.-
   H+ + 3-Octaprenyl-4-hydroxybenzoate => CO2 + 2-Octaprenylphenol  (cytosol)

4. rxn03394 (rxn03394_c0), EC 1.14.13.-
   NADPH + O2 + H+ + 2-Octaprenylphenol => H2O + NADP + 2-Octaprenyl-6-hydroxyphenol  (cytosol)
   Genes: MZHIL_RS01820

5. S-adenosyl-L-methionine:3-(all-trans-octaprenyl)benzene-1,2-diol 2-O-methyltransferase (rxn03395_c0), EC 2.1.1.222
   S-Adenosyl-L-methionine + 2-Octaprenyl-6-hydroxyphenol => S-Adenosyl-homocysteine + H+ + 2-Octaprenyl-6-methoxyphenol  (cytosol)

6. (1R,6R)-6-hydroxy-2-succinylcyclohexa-2,4-diene-1-carboxylate hydrolyase (2-succinylbenzoate-forming) (rxn02832_c0), EC 4.2.1.113
   SHCHC => H2O + Succinylbenzoate  (cytosol)

7. O-Succinylbenzoate:CoA ligase (AMP-forming) (rxn02831_c0), EC 6.2.1.26
   ATP + CoA + Succinylbenzoate => PPi + AMP + H+ + Succinylbenzoyl-CoA  (cytosol)

8. O-Succinylbenzoyl-CoA 1,4-dihydroxy-2-naphthoate-lyase (rxn02898_c0), EC 4.1.3.36
   Succinylbenzoyl-CoA => CoA + 1-4-Dihydroxy-2-naphthoate  (cytosol)

9. Chorismate hydroxymutase (rxn01258_c0), EC 5.4.4.2, 5.4.99.6
   Chorismate => Isochorismate  (cytosol)

10. rxn03397_c0, EC 2.1.1.201
   S-Adenosyl-L-methionine + 2-Octaprenyl-6-methoxy-1,4-benzoquinone => S-Adenosyl-homocysteine + H+ + 2-Octaprenyl-3-methyl-6-methoxy-1,4-benzoquinone  (cytosol)

11. 2-Octaprenyl-3-methyl-6-methoxy-1,4-benzoquinone ,NADPH2:oxygen oxidoreductase (rxn04139_c0), EC 1.14.13.-
   NADPH + O2 + H+ + 2-Octaprenyl-3-methyl-6-methoxy-1,4-benzoquinone => H2O + NADP + 2-Octaprenyl-3-methyl-5-hydroxy-6-methoxy-1,4-benzoquinone  (cytosol)

12. 3-demethylubiquinone-9 3-o-methyltransferase (rxn11946_c0), EC 2.1.1.64
   S-Adenosyl-L-methionine + 2-Octaprenyl-3-methyl-5-hydroxy-6-methoxy-1,4-benzoquinone => S-Adenosyl-homocysteine + H+ + Ubiquinone-8  (cytosol)